Organism: Flavobacterium cheniae. Proteins placed by automatic annotation (unreviewed entries).

Sub-pathway: protein N(6)-(lipoyl)lysine from octanoyl-[acyl-carrier-protein]
Step 1 of 2: lipoyl(octanoyl) transferase (EC 2.3.1.181). Genes: lipB (IP97_01987, A0A562KDJ8)
  octanoyl-[ACP] + L-lysyl-[protein] = N(6)-octanoyl-L-lysyl-[protein] + holo-[ACP] + H(+) [RHEA:17665]
Step 2 of 2: lipoyl synthase (EC 2.8.1.8). Genes: lipA (IP97_02028, A0A562KDR8)
  [[Fe-S] cluster scaffold protein carrying a second [4Fe-4S](2+) cluster] + N(6)-octanoyl-L-lysyl-[protein] + 2 oxidized [2Fe-2S]-[ferredoxin] + 2 S-adenosyl-L-methionine + 4 H(+) = [[Fe-S] cluster scaffold protein] + N(6)-[(R)-dihydrolipoyl]-L-lysyl-[protein] + 4 Fe(3+) + 2 hydrogen sulfide + 2 5'-deoxyadenosine + 2 L-methionine + 2 reduced [2Fe-2S]-[ferredoxin] [RHEA:16585]

Pathway: protein lipoylation via endogenous pathway (protein modification) in Flavobacterium cheniae.
